A KEGG organism pathway
Organism: Metarhizium acridum (Eukaryotes > Fungi > Ascomycetes > Sordariomycetes)
Projected from a reference pathway through KEGG orthologs, so not all of it need apply to this organism.

## Genes
- J3458_019778 (19249165): lysosomal acid lipase/cholesteryl ester hydrolase [K01052; EC 3.1.1.13]
- J3458_009096 (19252880): acylglycerol lipase [K01054; EC 3.1.1.23]
- GCH1_2 (19244625): GTP cyclohydrolase IA [K01495; EC 3.5.4.16]
- J3458_020515 (19251048): aromatic-L-amino-acid/L-tryptophan decarboxylase [K01593; EC 4.1.1.28, 4.1.1.105]
- SSA2 (19247238): heat shock 70kDa protein 1/6/8 [K03283]
- SSB1_2 (19251722): heat shock 70kDa protein 1/6/8 [K03283]
- HSP82 (19246265): molecular chaperone HtpG [K04079]
- J3458_006823 (19244409): mitogen-activated protein kinase 1/3 [K04371; EC 2.7.11.24]
- J3458_018714 (90963608): mitogen-activated protein kinase 1/3 [K04371; EC 2.7.11.24]
- STE4 (19245949): guanine nucleotide-binding protein G(I)/G(S)/G(T) subunit beta-1 [K04536]
- GPA1_1 (19249295): guanine nucleotide-binding protein G(i) subunit alpha [K04630]
- gna3_1 (19252393): guanine nucleotide-binding protein G(i) subunit alpha [K04630]
- RPD3_1 (19249786): histone deacetylase 1/2 [K06067; EC 3.5.1.98]
- TOR1 (19245862): serine/threonine-protein kinase mTOR [K07203; EC 2.7.11.1]
- TUB2_2 (19246087): tubulin beta [K07375]
- TUB2_1 (19247038): tubulin beta [K07375]
- RGR1_1 (19251832): mediator of RNA polymerase II transcription subunit 14 [K15156]

Name of this pathway: map04900 - Metarhizium acridum
KEGG pathway maw04900
